Organism: Saccharomyces cerevisiae

Inferred computationally, by protein orthology, from the curated human pathway; names of forms and residue numbers follow that pathway's proteins.

Steps in order, forming a cycle whose starting point here is arbitrary:

Step 1. LIAS synthesizes lipoyl-GCSH
Inputs: 4 H+ + 2 SAM + 2 FDX1 (ox.) + GCV3 {N6-octanoyl-L-lysine at 107} + LIAS:2(4Fe-4S)
Outputs: 2 L-methionine + 2 FDX1 (red.) + LIAS:4Fe-4S + 2 H2S + 4 Fe3+ + GCV3 {N6-lipoyl-L-lysine at 107} + 2 5dAde
Takes place in: mitochondrial matrix
Catalysed by: LIAS:2(4Fe-4S), lipoate synthase activity (EC 2.8.1.8)
Where:
  SAM = S-adenosyl-L-methionine zwitterion
  FDX1 (ox.) = complex of (2Fe-2S)2+, FDX1 (YAH1)
  (2Fe-2S)2+ = di-mu-sulfido-diiron(2+)
  LIAS:2(4Fe-4S) = complex of NFU1, 2 4Fe-4S cluster, LIAS (LIP5)
  4Fe-4S cluster = tetra-mu3-sulfido-tetrairon
  L-methionine = L-methionine zwitterion
  FDX1 (red.) = complex of (2Fe-2S)(1+), FDX1 (YAH1)
  (2Fe-2S)(1+) = di-mu-sulfido-diiron(1+)
  LIAS:4Fe-4S = complex of NFU1, 4Fe-4S cluster, LIAS (LIP5)
  H2S = hydrosulfide
  5dAde = 5'-deoxyadenosine
Evidence (PubMed): 22152680, 37481209, 36281303, 37453661, 32508887, 11389890
Follows, from another pathway: SLC25A26 exchanges cytosolic AdoMet for mitochondrial AdoHcy
Leads to: step 3, step 2

Step 2. LIPT1 transfers lipoyl group from lipoyl-GCSH to DLAT
Inputs: LAT1 + 2 GCV3 {N6-lipoyl-L-lysine at 107}
Outputs: LAT1 {N6-lipoyl-L-lysine at 259} + 2 GCV3
Takes place in: mitochondrial matrix
Catalysed by: LIPT1 (AIM22), obsolete N-acyltransferase activity (EC 2.3.1)
Evidence (PubMed): 29987032, 31042466, 24341803, 24256811, 10103005
Leads to: step 4

Step 3. LIPT1 transfers lipoyl group from lipoyl-GCSH to DBT/DLST
Inputs: KGD2 + GCV3 {N6-lipoyl-L-lysine at 107}
Outputs: KGD2 {N6-lipoyl-L-lysine at 110} + GCV3
Takes place in: mitochondrial matrix
Catalysed by: LIPT1 (AIM22), obsolete N-acyltransferase activity (EC 2.3.1)
Evidence (PubMed): 29987032, 31042466, 24341803, 24256811, 10103005
Leads to: step 4

Step 4. LIPT2 transfers octanoyl group to GCSH
Inputs: phospho-ACP1 [mitochondrial inner membrane] + GCV3 [mitochondrial matrix]
Outputs: H+ [mitochondrial matrix] + GCV3 {N6-octanoyl-L-lysine at 107} [mitochondrial matrix] + phospho-ACP1 [mitochondrial inner membrane]
Catalysed by: LIPT2 (LIP2) [mitochondrial matrix], lipoyl(octanoyl) transferase activity (EC 2.3.1.181)
Where:
  phospho-ACP1: with O-phosphopantetheine-L-serine at 112
Evidence (PubMed): 29987032, 28757203, 19570983, 19221180, 21846720
Leads to: step 1

Participating genes (9): ACP1, AIM22, GCV3, KGD2, LAT1, LIP2, LIP5, NFU1, YAH1

Name of the pathway: Protein lipoylation
Reactome R-SCE-9857492; GO: protein lipoylation (GO:0009249)

Parent pathway: Post-translational protein modification

Evidence (PubMed): 29339506, 19570983, 36190515, 32508887